# Seita.9G320700 targets (part 2 of 3)

Organism: Setaria italica
Source: PlantRegMap
Method: promoter scan with the factor's binding motif, no further support

Genes with the motif in their promoter, continued:
Seita.2G081900 Seita.5G189100 Seita.2G310800 Seita.7G315700 Seita.2G042000 Seita.9G530300 Seita.8G028300 Seita.5G418500 Seita.4G197700 Seita.2G207200 Seita.2G285800 Seita.2G112600 Seita.9G395800 Seita.3G307800 Seita.2G378500 Seita.9G247400 Seita.7G326200 Seita.3G159100 Seita.5G028200 Seita.7G333400 Seita.4G234400 Seita.8G214300 Seita.1G110900 Seita.9G526900 Seita.9G188600
Seita.J025000 Seita.5G343400 Seita.4G121600 Seita.1G092700 Seita.5G115700 Seita.1G219200 Seita.3G376400 Seita.4G082500 Seita.6G230200 Seita.3G190700 Seita.1G086000 Seita.6G106900 Seita.5G025700 Seita.8G229100 Seita.1G353800 Seita.5G445100 Seita.9G020000 Seita.1G214600 Seita.2G039400 Seita.5G218900 Seita.8G083400 Seita.2G208900 Seita.9G413400 Seita.7G309600 Seita.3G123900
Seita.2G035200 Seita.9G363700 Seita.9G110900 Seita.1G138600 Seita.6G185400 Seita.4G208600 Seita.9G521800 Seita.4G271400 Seita.8G043600 Seita.1G027300 Seita.2G050700 Seita.3G309300 Seita.7G169800 Seita.7G229600 Seita.3G114100 Seita.1G363600 Seita.2G093400 Seita.7G155000 Seita.9G439400 Seita.5G117100 Seita.4G287300 Seita.9G462100 Seita.1G311300 Seita.1G057900 Seita.7G307200
Seita.7G310400 Seita.1G227100 Seita.4G068900 Seita.6G032400 Seita.9G152100 Seita.9G303700 Seita.8G229400 Seita.1G200400 Seita.9G044500 Seita.1G380400 Seita.5G413600 Seita.9G218500 Seita.9G037800 Seita.9G538600 Seita.9G003500 Seita.8G163300 Seita.5G181200 Seita.8G143200 Seita.8G239600 Seita.9G344900 Seita.9G242500 Seita.7G198800 Seita.2G033200 Seita.2G421700 Seita.3G101200
Seita.1G213400 Seita.7G232100 Seita.1G218800 Seita.1G188100 Seita.9G109100 Seita.8G026900 Seita.9G133100 Seita.2G371900 Seita.7G007600 Seita.7G116100 Seita.7G290600 Seita.8G156700 Seita.3G157200 Seita.6G112100 Seita.9G478100 Seita.9G202700 Seita.9G120100 Seita.3G115700 Seita.7G091700 Seita.9G060900 Seita.3G169700 Seita.3G345600 Seita.3G290200 Seita.8G020000 Seita.4G044500
Seita.2G401600 Seita.5G014900 Seita.9G045200 Seita.2G027300 Seita.2G303000 Seita.9G158200 Seita.9G378900 Seita.7G088100 Seita.7G174700 Seita.9G070700 Seita.2G034500 Seita.9G424500 Seita.2G002900 Seita.5G390000 Seita.5G006400 Seita.4G118200 Seita.5G463800 Seita.7G212100 Seita.6G030200 Seita.4G068800 Seita.9G132100 Seita.1G106200 Seita.5G008100 Seita.5G110800 Seita.6G126300
Seita.8G178600 Seita.9G523100 Seita.7G202600 Seita.6G249400 Seita.8G062700 Seita.2G107700 Seita.4G015800 Seita.2G399700 Seita.6G045500 Seita.1G021100 Seita.7G173100 Seita.4G170200 Seita.2G024100 Seita.9G085300 Seita.1G147700 Seita.4G006800 Seita.4G263700 Seita.1G086700 Seita.9G407800 Seita.9G421500 Seita.3G202200 Seita.9G242700 Seita.9G245500 Seita.4G212600 Seita.3G330400
Seita.2G260300 Seita.9G320000 Seita.3G071300 Seita.4G273400 Seita.9G354900 Seita.5G033300 Seita.5G037700 Seita.5G291900 Seita.1G148700 Seita.2G359000 Seita.1G377700 Seita.1G243100 Seita.2G318300 Seita.5G412200 Seita.3G298000 Seita.6G065600 Seita.9G412500 Seita.5G211100 Seita.2G334800 Seita.4G168400 Seita.5G277400 Seita.2G130800 Seita.2G008100 Seita.7G065900 Seita.2G099700
Seita.1G297300 Seita.7G305300 Seita.1G321500 Seita.9G311400 Seita.5G403200 Seita.2G136000 Seita.3G398700 Seita.3G056500 Seita.9G544300 Seita.8G083200 Seita.7G248400 Seita.1G379300 Seita.8G128000 Seita.5G421600 Seita.9G321200 Seita.4G257100 Seita.2G279200 Seita.2G278900 Seita.4G106800 Seita.1G376500 Seita.6G249600 Seita.7G103700 Seita.1G172000 Seita.5G310700 Seita.1G350200
Seita.6G095800 Seita.2G406300 Seita.1G217800 Seita.5G299400 Seita.3G156600 Seita.8G237900 Seita.5G205300 Seita.3G083200 Seita.1G226100 Seita.8G028800 Seita.5G276100 Seita.4G012800 Seita.3G328200 Seita.6G135700 Seita.5G075800 Seita.9G382000 Seita.2G152500 Seita.3G068700 Seita.9G129500 Seita.1G080000 Seita.2G261400 Seita.9G098500 Seita.3G173400 Seita.9G193300 Seita.8G055700
Seita.2G417800 Seita.9G050300 Seita.6G196100 Seita.5G136600 Seita.1G218700 Seita.6G060400 Seita.4G221900 Seita.8G006600 Seita.6G195000 Seita.2G095300 Seita.2G210700 Seita.8G109700 Seita.9G328100 Seita.6G014000 Seita.6G191600 Seita.4G248800 Seita.5G136400 Seita.4G173800 Seita.8G150700 Seita.6G206300 Seita.2G386500 Seita.1G290800 Seita.1G301500 Seita.5G186300 Seita.3G104200
Seita.3G140300 Seita.7G004800 Seita.5G466300 Seita.3G384600 Seita.9G200200 Seita.5G425300 Seita.9G169600 Seita.4G141200 Seita.7G095500 Seita.3G052400 Seita.9G050000 Seita.2G204800 Seita.5G319200 Seita.6G040300 Seita.2G041600 Seita.5G326000 Seita.3G039900 Seita.2G419500 Seita.5G431000 Seita.3G124600 Seita.5G001200 Seita.3G187200 Seita.3G003100 Seita.9G564800 Seita.1G260200
Seita.9G510000 Seita.2G045900 Seita.9G070100 Seita.2G158400 Seita.2G178000 Seita.5G129300 Seita.5G191700 Seita.3G388100 Seita.5G461700 Seita.8G175600 Seita.4G015200 Seita.8G013200 Seita.3G391000 Seita.5G048400 Seita.9G059300 Seita.2G148700 Seita.9G002400 Seita.2G086200 Seita.3G033400 Seita.3G378800 Seita.8G191000 Seita.2G172000 Seita.9G201100 Seita.2G056100 Seita.4G243000
Seita.1G216100 Seita.2G133200 Seita.4G014900 Seita.7G322600 Seita.8G114600 Seita.7G029000 Seita.9G325600 Seita.2G015500 Seita.5G384600 Seita.2G310300 Seita.2G175400 Seita.4G230500 Seita.7G032700 Seita.9G539900 Seita.3G377600 Seita.3G081500 Seita.2G374500 Seita.8G018700 Seita.4G210500 Seita.3G371500 Seita.8G039900 Seita.6G049300 Seita.5G462900 Seita.6G192200 Seita.4G135300
Seita.9G090400 Seita.4G273100 Seita.4G002800 Seita.2G084600 Seita.1G079400 Seita.4G266100 Seita.2G407400 Seita.5G245100 Seita.J004800 Seita.9G070400 Seita.6G230500 Seita.9G216200 Seita.7G332200 Seita.5G295000 Seita.9G493700 Seita.9G524700 Seita.8G066200 Seita.6G239400 Seita.6G188100 Seita.7G254200 Seita.2G276800 Seita.6G188900 Seita.8G173200 Seita.5G307600 Seita.6G001700
Seita.5G062600 Seita.4G200100 Seita.8G079200 Seita.6G203000 Seita.9G037600 Seita.4G207300 Seita.4G027800 Seita.9G519300 Seita.1G024700 Seita.6G107900 Seita.7G237500 Seita.6G171400 Seita.6G250900 Seita.2G391800 Seita.4G065300 Seita.3G002300 Seita.5G016900 Seita.3G389600 Seita.1G302800 Seita.1G006200 Seita.1G205100 Seita.3G235800 Seita.2G065200 Seita.9G293600 Seita.9G340100
Seita.9G402700 Seita.3G394700 Seita.9G536100 Seita.5G272400 Seita.J025200 Seita.5G249700 Seita.9G245200 Seita.3G362600 Seita.8G242900 Seita.5G300000 Seita.2G009100 Seita.1G346800 Seita.9G548300 Seita.5G290500 Seita.8G099200 Seita.8G111600 Seita.9G080500 Seita.4G163500 Seita.1G365300 Seita.4G206300 Seita.5G294500 Seita.5G213300 Seita.4G169000 Seita.8G144100 Seita.4G173400
Seita.3G056700 Seita.1G179400 Seita.3G255600 Seita.9G315300 Seita.3G119800 Seita.4G194700 Seita.8G133200 Seita.6G202700 Seita.7G276800 Seita.3G033500 Seita.9G331800 Seita.2G324500 Seita.4G284900 Seita.1G013400 Seita.4G099000 Seita.3G296700 Seita.4G214000 Seita.3G148600 Seita.2G109900 Seita.1G336400 Seita.8G228300 Seita.1G108400 Seita.9G265000 Seita.9G257700 Seita.5G050600
Seita.3G376900 Seita.7G190000 Seita.4G033100 Seita.7G047300 Seita.7G305000 Seita.4G040600 Seita.2G329100 Seita.4G267100 Seita.5G160300 Seita.3G277700 Seita.4G054600 Seita.8G045000 Seita.1G050300 Seita.2G379800 Seita.2G212700 Seita.1G118900 Seita.3G256300 Seita.3G006200 Seita.2G208100 Seita.3G172100 Seita.9G196500 Seita.7G121100 Seita.2G331800 Seita.5G140300 Seita.7G066700
Seita.6G019900 Seita.7G127200 Seita.7G289700 Seita.9G096800 Seita.3G186900 Seita.9G244400 Seita.8G199800 Seita.7G068900 Seita.3G343900 Seita.6G194100 Seita.1G036200 Seita.1G293700 Seita.1G281000 Seita.9G054500 Seita.3G207500 Seita.9G356300 Seita.9G167600 Seita.8G078400 Seita.2G099800 Seita.7G172300 Seita.1G060400 Seita.4G257500 Seita.1G360300 Seita.9G052800 Seita.3G146800
Seita.7G141600 Seita.6G216600 Seita.7G203400 Seita.8G250100 Seita.1G355600 Seita.8G125700 Seita.2G397600 Seita.7G207900 Seita.7G287100 Seita.5G443600 Seita.7G310500 Seita.3G129400 Seita.9G379500 Seita.5G179900 Seita.J025300 Seita.5G040600 Seita.9G138000 Seita.7G102000 Seita.8G232700 Seita.6G019500 Seita.8G205400 Seita.5G025000 Seita.9G503900 Seita.5G459600 Seita.6G114300
Seita.5G405500 Seita.7G001600 Seita.8G094400 Seita.5G296200 Seita.6G032300 Seita.3G240600 Seita.5G226100 Seita.9G029800 Seita.9G239500 Seita.5G137800 Seita.6G229800 Seita.9G414300 Seita.6G119900 Seita.3G359800 Seita.4G038300 Seita.3G341700 Seita.9G524300 Seita.2G440500 Seita.J024300 Seita.1G321700 Seita.8G004000 Seita.3G002000 Seita.J000100 Seita.4G144800 Seita.6G084500
Seita.5G210900 Seita.9G433900 Seita.7G161000 Seita.6G152900 Seita.8G035800 Seita.7G188200 Seita.4G068300 Seita.6G083200 Seita.8G138500 Seita.1G357000 Seita.4G039100 Seita.9G281900 Seita.9G147400 Seita.2G439200 Seita.9G268700 Seita.1G292500 Seita.6G044700 Seita.6G201600 Seita.4G117100 Seita.3G160200 Seita.9G466700 Seita.1G296800 Seita.6G047200 Seita.6G059800 Seita.1G049100
Seita.2G042900 Seita.5G244700 Seita.7G051700 Seita.5G117800 Seita.9G033200 Seita.2G261700 Seita.9G055900 Seita.4G107400 Seita.2G232000 Seita.3G371400 Seita.4G215900 Seita.3G395300 Seita.6G132600 Seita.3G257600 Seita.4G175400 Seita.5G202100 Seita.6G185000 Seita.4G273300 Seita.1G074800 Seita.9G163000 Seita.2G350400 Seita.2G346900 Seita.1G378600 Seita.1G358600 Seita.5G252700
Seita.1G380700 Seita.9G394900 Seita.7G132400 Seita.6G198800 Seita.9G218400 Seita.2G306600 Seita.2G353500 Seita.6G026000 Seita.9G318100 Seita.4G253500 Seita.1G159100 Seita.5G398000 Seita.5G136900 Seita.5G218200 Seita.4G283900 Seita.9G332400 Seita.9G227700 Seita.4G274900 Seita.5G165700 Seita.9G216800 Seita.J001200 Seita.7G147600 Seita.2G366300 Seita.9G263500 Seita.9G472900
Seita.1G307100 Seita.7G227600 Seita.1G069100 Seita.5G414400 Seita.6G225900 Seita.6G082300 Seita.6G171800 Seita.9G468500 Seita.2G018700 Seita.2G361100 Seita.3G385700 Seita.4G109400 Seita.3G238400 Seita.2G307400 Seita.9G438600 Seita.5G366300 Seita.9G100700 Seita.8G006100 Seita.7G139500 Seita.9G349900 Seita.2G404900 Seita.5G412600 Seita.9G306500 Seita.3G374500 Seita.9G186300
Seita.3G023400 Seita.7G106500 Seita.3G287300 Seita.3G364500 Seita.7G001300 Seita.3G069800 Seita.3G153900 Seita.1G111000 Seita.6G213400 Seita.3G218500 Seita.5G139300 Seita.1G199300 Seita.6G007400 Seita.8G024500 Seita.3G304100 Seita.1G279100 Seita.6G070200 Seita.2G217500 Seita.1G114200 Seita.2G424500 Seita.1G006700 Seita.1G214400 Seita.9G094100 Seita.3G035700 Seita.9G529700
Seita.1G269200 Seita.9G100500 Seita.7G003700 Seita.3G341600 Seita.5G390500 Seita.1G032600 Seita.9G025600 Seita.2G408200 Seita.1G145900 Seita.1G028500 Seita.7G235800 Seita.3G006700 Seita.7G308100 Seita.8G158200 Seita.9G197100 Seita.7G299400 Seita.8G180400 Seita.2G110200 Seita.5G096800 Seita.4G132700 Seita.8G199700 Seita.5G068000 Seita.6G050500 Seita.8G213200 Seita.3G093700
Seita.6G066400 Seita.7G302900 Seita.9G514100 Seita.8G133700 Seita.2G139000 Seita.5G298700 Seita.2G391900 Seita.7G333300 Seita.4G002700 Seita.2G411500 Seita.7G253900 Seita.2G196100 Seita.3G125500 Seita.5G278300 Seita.1G089500 Seita.J026900 Seita.2G171800 Seita.2G232300 Seita.2G256500 Seita.8G116500 Seita.8G149900 Seita.9G546100 Seita.7G197900 Seita.2G251000 Seita.4G211600
Seita.8G250000 Seita.2G129300 Seita.3G090900 Seita.1G338800 Seita.2G044300 Seita.1G300300 Seita.4G268900 Seita.4G192600 Seita.1G271200 Seita.4G095300 Seita.5G093800 Seita.8G179200 Seita.2G438100 Seita.4G049900 Seita.8G160300 Seita.9G480200 Seita.2G174400 Seita.9G131700 Seita.3G019700 Seita.1G291900 Seita.4G013000 Seita.7G092400 Seita.5G322800 Seita.5G213400 Seita.2G284900
Seita.9G321800 Seita.7G095000 Seita.9G242600 Seita.3G327200 Seita.8G110500 Seita.7G239500 Seita.9G275000 Seita.4G274500 Seita.1G292800 Seita.3G304800 Seita.5G291700 Seita.5G096000 Seita.5G285500 Seita.2G170200 Seita.9G331500 Seita.1G004800 Seita.2G358900 Seita.9G277800 Seita.4G206000 Seita.3G053000 Seita.6G182200 Seita.3G318400 Seita.4G030800 Seita.9G571100 Seita.6G223200
Seita.9G160400 Seita.9G071100 Seita.2G207500 Seita.2G229100 Seita.3G026900 Seita.6G067100 Seita.6G226100 Seita.4G273000 Seita.4G004700 Seita.5G046100 Seita.2G423300 Seita.J029900 Seita.1G334800 Seita.9G529800 Seita.2G045200 Seita.7G242700 Seita.5G302300 Seita.9G319700 Seita.1G278600 Seita.4G209700 Seita.4G167200 Seita.6G137000 Seita.6G041900 Seita.6G228900 Seita.3G291400
Seita.5G273000 Seita.5G376400 Seita.6G210200 Seita.1G113700 Seita.2G138400 Seita.2G217700 Seita.5G248900 Seita.3G114800 Seita.1G102500 Seita.5G422300 Seita.2G403200 Seita.6G082200 Seita.6G223300 Seita.5G086300 Seita.9G273200 Seita.6G183400 Seita.3G071400 Seita.6G019700 Seita.4G095500 Seita.2G035300 Seita.1G297700 Seita.5G193600 Seita.9G409000 Seita.7G058300 Seita.4G259800
Seita.9G320300 Seita.9G298300 Seita.6G179900 Seita.8G072000 Seita.6G110600 Seita.2G213600 Seita.3G378100 Seita.2G371700 Seita.3G340700 Seita.6G130000 Seita.9G296900 Seita.8G010900 Seita.5G368900 Seita.3G278400 Seita.1G308100 Seita.3G123600 Seita.7G076500 Seita.8G053700 Seita.2G436500 Seita.8G150800 Seita.5G127500 Seita.9G219300 Seita.3G393100 Seita.3G135300 Seita.1G371400
Seita.2G246700 Seita.5G240300 Seita.7G123700 Seita.1G077700 Seita.1G057300 Seita.2G064600 Seita.2G255500 Seita.6G015700 Seita.1G082000 Seita.7G037900 Seita.6G151900 Seita.7G138900 Seita.7G104900 Seita.9G112900 Seita.5G119500 Seita.3G347000 Seita.2G381500 Seita.1G133900 Seita.9G448700 Seita.1G274700 Seita.2G074100 Seita.6G032600 Seita.7G307900 Seita.4G053000 Seita.1G355700
Seita.9G482700 Seita.3G376600 Seita.1G075400 Seita.8G227600 Seita.6G244600 Seita.6G020800 Seita.9G443100 Seita.5G202300 Seita.8G078300 Seita.1G330200 Seita.4G247100 Seita.9G088400 Seita.7G315400 Seita.6G102300 Seita.3G402800 Seita.9G450300 Seita.7G266200 Seita.7G089600 Seita.3G385100 Seita.2G104300 Seita.9G557800 Seita.1G184600 Seita.3G096600 Seita.1G115400 Seita.8G171100
Seita.8G066100 Seita.7G314700 Seita.7G207000 Seita.8G003500 Seita.2G019100 Seita.3G057600 Seita.2G104700 Seita.4G099300 Seita.4G191400 Seita.9G213100 Seita.6G206700 Seita.9G502600 Seita.4G104800 Seita.2G155900 Seita.9G060000 Seita.1G153300 Seita.5G113400 Seita.6G008900 Seita.6G029800 Seita.7G192500 Seita.6G213800 Seita.2G386000 Seita.6G211300 Seita.5G006900 Seita.9G282600
Seita.5G071800 Seita.1G280700 Seita.1G148300 Seita.1G193400 Seita.3G023700 Seita.3G039400 Seita.1G010300 Seita.2G013600 Seita.2G296100 Seita.6G032900 Seita.1G113600 Seita.8G157200 Seita.8G223200 Seita.3G378600 Seita.6G010600 Seita.4G197300 Seita.1G025600 Seita.9G464700 Seita.9G311300 Seita.2G192200 Seita.8G215800 Seita.1G027100 Seita.4G095400 Seita.9G220700 Seita.9G534000
Seita.9G070600 Seita.7G288000 Seita.2G245200 Seita.3G234000 Seita.3G310200 Seita.2G073300 Seita.4G261000 Seita.6G238900 Seita.3G170800 Seita.4G168200 Seita.8G133000 Seita.9G572100 Seita.3G213200 Seita.9G048900 Seita.5G090000 Seita.5G100700 Seita.5G415900 Seita.3G340600 Seita.9G119100 Seita.7G065400 Seita.5G136800 Seita.9G468400 Seita.2G318500 Seita.6G165800 Seita.9G401700
Seita.4G257300 Seita.2G416400 Seita.9G385000 Seita.2G050500 Seita.9G065500 Seita.7G295100 Seita.5G152100 Seita.2G198300 Seita.8G059600 Seita.6G085900 Seita.9G063500 Seita.6G090500 Seita.2G393700 Seita.7G073600 Seita.2G443700 Seita.5G111200 Seita.9G157500 Seita.6G016100 Seita.5G368800 Seita.3G344000 Seita.3G378300 Seita.3G130400 Seita.2G377500 Seita.3G115600 Seita.5G301600
Seita.9G096200 Seita.2G156600 Seita.1G002700 Seita.1G107200 Seita.9G529300 Seita.9G216000 Seita.7G056700 Seita.5G414600 Seita.9G452600 Seita.8G220200 Seita.3G120800 Seita.4G119600 Seita.1G236000 Seita.5G315000 Seita.7G089400 Seita.3G120500 Seita.4G267000 Seita.1G108300 Seita.2G275700 Seita.5G132400 Seita.3G213300 Seita.6G161500 Seita.5G458800 Seita.5G447700 Seita.2G206200
Seita.3G324600 Seita.5G011700 Seita.8G203400 Seita.2G312600 Seita.9G168400 Seita.5G283100 Seita.1G163800 Seita.4G009900 Seita.8G065700 Seita.1G085000 Seita.2G054500 Seita.5G443500 Seita.9G520800 Seita.2G018300 Seita.5G290700 Seita.2G266200 Seita.9G151700 Seita.2G083200 Seita.2G380000 Seita.4G209000 Seita.5G205600 Seita.9G401100 Seita.7G149800 Seita.9G421600 Seita.7G233900
Seita.3G107200 Seita.9G229900 Seita.5G254700 Seita.8G036200 Seita.9G124500 Seita.4G143700 Seita.7G112500 Seita.6G077700 Seita.5G137600 Seita.3G110300 Seita.9G131900 Seita.1G136800 Seita.6G020500 Seita.9G476600 Seita.J024900 Seita.9G396100 Seita.2G365300 Seita.4G292500 Seita.3G086600 Seita.9G446300 Seita.3G118000 Seita.9G093200 Seita.7G325300 Seita.9G276200 Seita.2G163100
Seita.4G242800 Seita.1G056500 Seita.2G127500 Seita.4G243300 Seita.2G244900 Seita.5G244400 Seita.1G294800 Seita.4G194000 Seita.1G244400 Seita.9G265100 Seita.9G238200 Seita.1G048800 Seita.1G123300 Seita.5G349700 Seita.2G053200 Seita.9G266300 Seita.9G130000 Seita.4G163100 Seita.8G243200 Seita.9G157400 Seita.9G031200 Seita.9G164300 Seita.7G169100 Seita.1G171200 Seita.8G176500
Seita.6G202900 Seita.8G023200 Seita.9G177700 Seita.7G126000 Seita.1G258200 Seita.2G410900 Seita.9G226700 Seita.9G277900 Seita.4G186900 Seita.8G251000 Seita.6G214900 Seita.J002200 Seita.1G025300 Seita.1G191400 Seita.3G341800 Seita.9G272800 Seita.9G103300 Seita.3G348700 Seita.9G185400 Seita.8G129300 Seita.5G045400 Seita.9G197200 Seita.1G189500 Seita.8G213000 Seita.1G206000
Seita.3G215300 Seita.7G090100 Seita.4G249300 Seita.4G026000 Seita.3G085300 Seita.1G134900 Seita.5G053800 Seita.5G063700 Seita.3G095400 Seita.4G264900 Seita.6G135200 Seita.4G024300 Seita.8G109500 Seita.2G247000 Seita.1G157100 Seita.6G168800 Seita.5G003800 Seita.3G151600 Seita.9G562600 Seita.4G086500 Seita.9G091100 Seita.2G098800 Seita.6G113000 Seita.4G272900 Seita.5G016800
Seita.9G568400 Seita.3G029600 Seita.3G084400 Seita.2G267900 Seita.3G228500 Seita.9G106900 Seita.5G002200 Seita.9G264500 Seita.9G178200 Seita.9G382200 Seita.5G224300 Seita.5G417400 Seita.5G079500 Seita.3G031900 Seita.8G062200 Seita.5G217600 Seita.8G045600 Seita.3G387000 Seita.9G126500 Seita.7G106700 Seita.1G251200 Seita.3G313700 Seita.7G184200 Seita.9G003600 Seita.4G260600
Seita.2G114200 Seita.9G404600 Seita.3G129300 Seita.4G034500 Seita.5G046200 Seita.9G451400 Seita.9G043200 Seita.1G363200 Seita.1G111300 Seita.9G183100 Seita.5G140200 Seita.9G581300 Seita.7G287300 Seita.8G228200 Seita.9G357300 Seita.6G006500 Seita.5G164900 Seita.9G471300 Seita.4G135500 Seita.9G163200 Seita.3G278800 Seita.1G096300 Seita.9G042700 Seita.1G040200 Seita.7G042100
Seita.4G103300 Seita.3G390900 Seita.4G235500 Seita.6G235700 Seita.6G196600 Seita.3G365200 Seita.1G216300 Seita.1G119000 Seita.3G321400 Seita.1G215700 Seita.3G340500 Seita.3G025700 Seita.2G127800 Seita.6G138900 Seita.8G168700 Seita.7G187000 Seita.2G169500 Seita.2G152300 Seita.7G006700 Seita.2G063800 Seita.9G519600 Seita.7G314600 Seita.6G023200 Seita.2G015800 Seita.1G103900
Seita.3G049900 Seita.4G235000 Seita.7G252500 Seita.1G117800 Seita.3G399700 Seita.3G233400 Seita.5G100100 Seita.6G039600 Seita.9G502400 Seita.2G225700 Seita.2G385900 Seita.1G372700 Seita.8G232400 Seita.9G002200 Seita.4G033600 Seita.9G566200 Seita.4G221600 Seita.2G312200 Seita.4G205000 Seita.6G005300 Seita.9G548200 Seita.9G253400 Seita.7G025400 Seita.5G082600 Seita.6G009900
Seita.8G135000 Seita.4G062900 Seita.7G335500 Seita.3G078600 Seita.3G250900 Seita.2G005300 Seita.9G461900 Seita.1G375500 Seita.1G359000 Seita.1G067000 Seita.7G281300 Seita.9G265400 Seita.5G120100 Seita.4G009600 Seita.7G285300 Seita.4G245500 Seita.6G225300 Seita.7G031600 Seita.2G152400 Seita.1G246300 Seita.9G558200 Seita.5G108700 Seita.9G507100 Seita.7G178300 Seita.9G489200
Seita.9G000400 Seita.9G450400 Seita.1G118100 Seita.2G053100 Seita.3G239600 Seita.2G339700 Seita.8G221400 Seita.8G027200 Seita.3G251700 Seita.7G291800 Seita.3G202100 Seita.4G234900 Seita.5G100000 Seita.8G124100 Seita.9G189500 Seita.1G231300 Seita.7G272100 Seita.8G228900 Seita.3G303800 Seita.5G214700 Seita.4G014600 Seita.7G038900 Seita.9G348800 Seita.1G248700 Seita.4G068200
Seita.7G310700 Seita.7G155800 Seita.3G298800 Seita.4G115100 Seita.3G403000 Seita.9G122400 Seita.9G318400 Seita.1G373600 Seita.1G321800 Seita.8G027900 Seita.3G004700 Seita.7G011200 Seita.5G000500 Seita.6G021300 Seita.3G080700 Seita.6G190700 Seita.5G429500 Seita.5G109900 Seita.6G164700 Seita.1G088000 Seita.9G132600 Seita.9G354400 Seita.5G343300 Seita.1G166600 Seita.7G115200
Seita.2G147800 Seita.7G145000 Seita.4G191000 Seita.4G046900 Seita.7G015500 Seita.3G171400 Seita.5G193200 Seita.4G260100 Seita.7G170400 Seita.6G036900 Seita.1G059700 Seita.1G280200 Seita.1G098800 Seita.1G130800 Seita.7G238800 Seita.7G017200 Seita.8G164000 Seita.9G563200 Seita.5G324900 Seita.8G097500 Seita.6G059900 Seita.6G235100 Seita.8G137300 Seita.4G162100 Seita.6G109600
Seita.1G027200 Seita.9G513600 Seita.5G445700 Seita.6G253000 Seita.5G291100 Seita.7G028600 Seita.2G051600 Seita.9G570500 Seita.8G100800 Seita.7G159700 Seita.1G368700 Seita.7G166000 Seita.1G348300 Seita.8G087700 Seita.9G513500 Seita.9G380400 Seita.9G337800 Seita.2G111600 Seita.4G136500 Seita.7G271300 Seita.9G561600 Seita.7G034200 Seita.9G574000 Seita.1G151400 Seita.9G412600
Seita.7G075800 Seita.1G002900 Seita.5G033600 Seita.3G047500 Seita.2G397200 Seita.1G241800 Seita.7G099400 Seita.9G312900 Seita.2G031700 Seita.2G109400 Seita.8G130800 Seita.5G180200 Seita.1G027400 Seita.7G106400 Seita.2G377100 Seita.2G072000 Seita.1G001600 Seita.1G039300 Seita.5G171500 Seita.4G099200 Seita.7G185800 Seita.3G176100 Seita.3G361000 Seita.2G242900 Seita.9G239300
Seita.6G023600 Seita.3G182100 Seita.2G369700 Seita.9G124600 Seita.9G452500 Seita.7G038300 Seita.6G022700 Seita.5G274800 Seita.1G150900 Seita.8G020300 Seita.9G371500 Seita.5G170800 Seita.2G362100 Seita.5G069200 Seita.9G320400 Seita.2G197700 Seita.5G283800 Seita.9G093300 Seita.5G302400 Seita.4G097300 Seita.7G091100 Seita.4G164100 Seita.4G203600 Seita.5G248200 Seita.5G292400
Seita.6G195200 Seita.3G131000 Seita.7G319300 Seita.4G010500 Seita.5G040500 Seita.7G093600 Seita.5G469000 Seita.2G423100 Seita.8G080400 Seita.9G015200 Seita.9G264800 Seita.3G070400 Seita.2G073600 Seita.8G159100 Seita.8G100600 Seita.3G001900 Seita.2G037300 Seita.2G093300 Seita.5G400000 Seita.2G164300 Seita.5G236500 Seita.9G245800 Seita.2G362200 Seita.5G387800 Seita.3G307500
Seita.9G347600 Seita.9G186800 Seita.5G194700 Seita.3G269900 Seita.1G080600 Seita.1G321400 Seita.9G126600 Seita.4G003800 Seita.9G255800 Seita.7G047800 Seita.2G078800 Seita.3G386100 Seita.1G249000 Seita.1G106600 Seita.4G187100 Seita.3G139400 Seita.1G327600 Seita.6G228300 Seita.2G067100 Seita.3G279300 Seita.2G080300 Seita.9G034200 Seita.7G285800 Seita.6G083400 Seita.6G207200
Seita.8G120000 Seita.1G350700 Seita.4G219200 Seita.3G189700 Seita.1G254800 Seita.9G206700 Seita.4G029100 Seita.3G257500 Seita.3G074700 Seita.3G374800 Seita.9G100400 Seita.9G295800 Seita.2G139400 Seita.7G245800 Seita.3G190500 Seita.6G148900 Seita.4G092600 Seita.6G104500 Seita.5G354300 Seita.3G019800 Seita.9G572200 Seita.4G034200 Seita.8G138300 Seita.3G375200 Seita.2G315600
Seita.9G220400 Seita.1G143700 Seita.8G002200 Seita.5G189000 Seita.3G259700 Seita.6G086300 Seita.9G343100 Seita.2G014500 Seita.3G137200 Seita.1G343100 Seita.7G242200 Seita.1G368000 Seita.9G423000 Seita.1G241100 Seita.8G245300 Seita.9G224500 Seita.4G261300 Seita.8G210200 Seita.2G323500 Seita.9G231200 Seita.8G158000 Seita.5G155500 Seita.J028100 Seita.1G174000 Seita.8G083100
Seita.9G420200 Seita.7G086600 Seita.4G148400 Seita.4G159900 Seita.6G247300 Seita.2G033600 Seita.2G191100 Seita.4G053200 Seita.1G159000 Seita.5G304700 Seita.8G122200 Seita.3G009200 Seita.2G261800 Seita.6G002600 Seita.9G383300 Seita.8G005300 Seita.5G014200 Seita.7G195800 Seita.4G083000 Seita.1G273600 Seita.2G077000 Seita.2G128700 Seita.8G252800 Seita.1G096800 Seita.1G304200
Seita.5G457000 Seita.9G191700 Seita.1G343500 Seita.8G094600 Seita.5G010300 Seita.9G466900 Seita.7G199000 Seita.9G203100 Seita.9G286700 Seita.7G071000 Seita.8G053300 Seita.3G399500 Seita.J000500 Seita.4G071600 Seita.7G013900 Seita.4G106100 Seita.5G149200 Seita.6G103000 Seita.9G370600 Seita.4G016600 Seita.9G535400 Seita.3G390100 Seita.1G081600 Seita.2G088400 Seita.2G388100
Seita.9G528100 Seita.6G161400 Seita.5G212700 Seita.5G074500 Seita.5G100800 Seita.1G286000 Seita.4G116000 Seita.7G086300 Seita.9G486300 Seita.7G011700 Seita.5G188400 Seita.9G253600 Seita.7G306900 Seita.8G001800 Seita.5G331900 Seita.9G027900 Seita.3G027800 Seita.3G129900 Seita.1G352600 Seita.1G058800 Seita.2G164500 Seita.9G158100 Seita.5G188200 Seita.5G151000 Seita.1G003100
